MapMan bin: DNA damage response > base excision repair (BER) > DNA phosphatase (ZDP)
Species: Helianthus annuus
Database: MapMan bin assignment (PLAZA 5.0)
Identifier: 14.5.6
Parent bin: DNA damage response > base excision repair (BER)

Genes assigned to this bin (2):
- HanXRQChr12g0362951
- HanXRQChr13g0390281
